Aromatic Compounds Degradation, B Ketoadipate pathway in Granulicella rosea DSM 18704
Subsystem of EMBL GEMs Granulicella rosea DSM 18704, a genome-scale metabolic model of Granulicella rosea DSM 18704. It holds 3 reactions and 2 genes.
The model file names no subsystems; reactions are grouped by the subsystem or pathway that their identifiers have in BiGG, VMH, KEGG or MetaCyc, so a group may be only a fragment of its pathway.

1. 4 hydroxybenzoate NADPHoxygen oxidoreductase  3 hydroxylating (4HBHYOX), EC 1.14.13.33
   4-Hydroxybenzoate + H+ + NADPH + O2 -> H2O + NADP+ + 3,4-Dihydroxybenzoate  (cytosol)
   Genes: WP_089408855.1

2. Benzoate 1,2-dioxygenase (BZ12DOX), EC 1.14.12.10
   H+ + NADH + O2 + Benzoate -> NAD+ + Cis-1,2-Dihydroxycyclohexa-3,5-diene-1-carboxylate  (cytosol)

3. 1,2-dihydrodihydroxybenzoate dehydrogenase (BZDIOLDH), EC 1.3.1.25
   NAD+ + Cis-1,2-Dihydroxycyclohexa-3,5-diene-1-carboxylate -> CO2 + NADH + Catechol  (cytosol)
   Genes: WP_089409398.1

Genes: WP_089408855.1, WP_089409398.1